beta-Lactam resistance - Xylophilus sp. GOD-11R
KEGG pathway xyg01501
Organism: Xylophilus sp. GOD-11R (Prokaryotes > Bacteria > Betaproteobacteria > Xylophilus)
Genes are placed on KEGG's reference pathway by orthology. The organism may not use every step.
Class: Human Diseases > Drug resistance: antimicrobial

[Interactions and regulation (reference wiring, genes placed by orthology)]
  bla/R9X41_04775 [penP]/R9X41_04780 [penP] inhibits beta-Lactam antibiotics.
  beta-Lactam antibiotics inhibits R9X41_02645 [mrcA]/R9X41_11880 [mrcA], mrdA, R9X41_19135 [ftsI] and the complex of R9X41_21815 [acrB]/R9X41_11350 [acrB] + R9X41_21810 [acrA]/R9X41_02540 [acrA]/R9X41_11355 [acrA] + R9X41_20395 [tolC] group (R9X41_20395 [tolC], R9X41_21820 [oprM], R9X41_02550 [oprM], R9X41_11345 [oprM]).
  beta-Lactam antibiotics indirectly activates R9X41_22235 [ampG].
  R9X41_22235 [ampG] indirectly activates nagZ.

[Genes]
  R9X41_22235: MFS transporter [K08218]
  nagZ (R9X41_17845): beta-N-acetylhexosaminidase [K01207; EC 3.2.1.52]
  bla (R9X41_23280): class A beta-lactamase [K17836; EC 3.5.2.6]
  R9X41_04775: serine hydrolase [K17836; EC 3.5.2.6]
  R9X41_04780: serine hydrolase [K17836; EC 3.5.2.6]
  R9X41_21810: efflux RND transporter periplasmic adaptor subunit [K03585]
  R9X41_02540: efflux RND transporter periplasmic adaptor subunit [K03585]
  R9X41_11355: efflux RND transporter periplasmic adaptor subunit [K03585]
  R9X41_21815: efflux RND transporter permease subunit [K18138]
  R9X41_11350: efflux RND transporter permease subunit [K18138]
  R9X41_21820: efflux transporter outer membrane subunit [K18139]
  R9X41_02550: efflux transporter outer membrane subunit [K18139]
  R9X41_11345: efflux transporter outer membrane subunit [K18139]
  R9X41_20395: TolC family outer membrane protein [K12340]
  R9X41_02645: penicillin-binding protein 1A [K05366; EC 2.4.99.28, 3.4.16.4]
  R9X41_11880: transglycosylase domain-containing protein [K05366; EC 2.4.99.28, 3.4.16.4]
  mrdA (R9X41_22170): penicillin-binding protein 2 [K05515; EC 3.4.16.4]
  R9X41_19135: penicillin-binding protein 2 [K03587; EC 3.4.16.4]
